Proline biosynthesis in Micavibrio aeruginosavorus ARL-13

Genome GCF_000226315.1 (Bdellovibrionota); 1 of 4 orthologous groups present.

- ProC, Pyrroline-5-carboxylate reductase (COG0345; EC 1.5.1.2): MICA_RS04350 (WP_014102486.1, 279 aa)
  (1) L-proline + NAD(+) = (S)-1-pyrroline-5-carboxylate + NADH + 2 H(+). (2) L-proline + NADP(+) = (S)-1-pyrroline-5-carboxylate + NADPH + 2 H(+)
Not found in this genome: ProB (COG0263), ProA (COG0014), OCDMu (COG2423)
